Path2Models BMID000000141450: Sphingolipid metabolism
Organism: Alteromonas sp. (strain SN2)
3 reactions and 2 genes.
The model assigns no subsystems; reactions are grouped by the KEGG pathway of their KEGG reaction, so a group may be only a fragment of its pathway. Arrows are two-way because the pipeline did not curate directions.

reaction | equation | compartment | EC | gene rule | PMID
MNXR54757_i: Digalactosylceramide galactohydrolase | H2O + lactosyl-N-acylsphingosine ⇌ D-galactosyl-N-acylsphingosine + D-galactopyranose | intracellular | 3.2.1.22 | AMBT_RS17005 | -
MNXR59478_i: R06099 | H2O + lactosyl-N-acylsphingosine ⇌ beta-D-glucosyl-(1<->1)-ceramide + D-galactopyranose | intracellular | 3.2.1.23 | AMBT_RS16820 | -
MNXR57570_i: UDP-galactose:beta-D-glucosyl-(1<->1)-ceramide beta-1,4-galactosyltransferase | H(+) + UDP + lactosyl-N-acylsphingosine ⇌ beta-D-glucosyl-(1<->1)-ceramide + UDP-alpha-D-galactose | intracellular | 2.4.1.274, 2.4.1.275 | AMBT_RS16820 | -